sphingolipid biosynthesis (plants)

Organism: Corchorus capsularis
Source: CcapsularisCyc enzyme list, placed on PMN pathways by enzyme name (computationally predicted pathway/genome database)

Identifier: PWY-5129
Synonyms: ceramide biosynthesis (plants)
Pathway class: Sphingolipid Biosynthesis
Evidence in the reference record: computational

Summary (from the reference record of this pathway):
General Background Sphingolipids are ubiquitous components of eukaryotic cells. They are composed of a long-chain base (amino alcohol), an amide linked fatty acyl chain, and a polar head. The predominant long-chain bases in plants are C18 amino alcohols, with sphinganine, 4-hydroxysphinganine, and 4-hydroxy-8-sphingenine being the prevalent long-chain bases. Whilst, the prevalent long-chain bases of many mammalian sphingolipids, sphingosine (4-sphingenine), is found only in trace amounts in plants. The predominant fatty acyl chains in plants are alpha-hydroxy fatty acids, with saturated C22 to C26 hydroxy fatty acyl chains, especially 2-hydroxylignoceric acid, are the most common ones. Ceramide (without a polar head group), glucosylceramide, and derivatives of inositolphosphorylceramide are the predominant plant sphingolipids. Sphingomyelin, which has phosphocholine as the polar head group and is the major phosphosphingolipid in animals, has not been detected in plants. On the other hand, yeast contains exclusively inositolphosphorylceramides. Species- and tissue-specific diversity of the long-chain base and fatty acyl chain exists in plant glucosylceramides. In general, seed glucosylceramides are enriched with dihydroxy long-chain bases and C16 to C20 saturated hydroxy fatty acids. In contrast, leaves are enriched with trihydroxy long-chain bases and very long-chain (C20 to C26) saturated and monoenoic hydroxy fatty acids. Monoenoic hydroxyl fatty acids are predominantly found in glucosylceramides from cold hardy crops and Arabidopsis. It is estimated that sphingolipids account for up to 10% of total lipids in plants. Glucosylceramide is the major sphingolipid. It is a significant lipid component of the plant cell plasma and tonoplast. While our knowledge of sphingolipid functions are mainly learned from studies in mammals and yeast, plant sphingolipids are thought to serve as membrane structural components and signal molecules. About This Pathway Two mechanisms were shown for ceramide formation via condensation of a fatty acyl group with the amino group of a long chain base. One utilizes acyl-CoAs and is catalyzed by sphinganine N-acyltransferase, the other uses free fatty acids by ceramide synthase. The sphinganine N-acyltransferase route is most likely the major route in plants. The relative activity of sphinganine N-acyltransferase using acyl-CoA of varying chain length from 16 to 24 carbons parallel the distribution of fatty acyl chains in glucosylceramides from different plant sources. It suggests that sphinganine N-acyltransferase plays a key role in determining the respective acyl chain composition of naturally occurring plant glucosylceramides. Although hydroxylation of the long chain base can occur with free sphinganine, hydroxylation and desaturation of long chain bases, as well as alpha-hydroxylation of fatty acyl chains, occur primarily after the formation of ceramides.

Reaction steps:
1. H+ + L-serine + palmitoyl-CoA => CO2 + 3-dehydrosphinganine + coenzyme A (EC 2.3.1.50; SERINE-C-PALMITOYLTRANSFERASE-RXN)
   enzyme: serine palmitoyltransferase, encoded by CCACVL1_10140, CCACVL1_07119, CCACVL1_15935
2. 3-dehydrosphinganine + NADPH + H+ => sphinganine + NADP+ (EC 1.1.1.102; 3-DEHYDROSPHINGANINE-REDUCTASE-RXN)
   enzyme: 3-ketodihydrosphingosine reductase, encoded by CCACVL1_17178, CCACVL1_01574, CCACVL1_23641, CCACVL1_21662, CCACVL1_02232, CCACVL1_26332
   enzyme: 3-dehydrosphinganine reductase, encoded by CCACVL1_23642, CCACVL1_02231
3. sphinganine + an acyl-CoA => a dihydroceramide + coenzyme A + H+ (EC 2.3.1.24; RXN-7792)
   no enzyme is linked to this step in the database
4. a dihydroceramide + a sterol 3-glucoside => a β-D-glucosyl-N-acylsphinganine + a sterol (EC 2.4.1; RXN-7801)
   no enzyme is linked to this step in the database
5. UDP-α-D-glucose + a dihydroceramide => a β-D-glucosyl-N-acylsphinganine + UDP + H+ (EC 2.4.1.80; RXN-7793)
   enzyme: Ceramide glucosyltransferase, encoded by CCACVL1_11797
   follows step 3
6. a β-D-glucosyl-N-acylsphinganine + dioxygen + 2 ferrocytochrome b5 + 2 H+ => a β-D-glucosyl-N-acylsphingosine + 2 ferricytochrome b5 + 2 H2O (EC 1.14.19.17; RXN-11341)
   no enzyme is linked to this step in the database
   follows step 4
7. a dihydroceramide + dioxygen + 2 ferrocytochrome b5 + 2 H+ => a (C18)-phytoceramide + H2O + 2 ferricytochrome b5 (EC 1.14.18.5; RXN-14250)
   enzyme: sphingolipid 4-monooxygenase, encoded by CCACVL1_01681, CCACVL1_01621, CCACVL1_27550, CCACVL1_13927, CCACVL1_13928, CCACVL1_13929, CCACVL1_13930, CCACVL1_13931, CCACVL1_13932, CCACVL1_13933, CCACVL1_06621, CCACVL1_06623
   follows step 3
8. a (C18)-phytoceramide + dioxygen + 2 ferrocytochrome b5 + 2 H+ => an (8E)-4-hydroxysphing-8-enine ceramide + 2 ferricytochrome b5 + 2 H2O (EC 1.14.19.29; RXN-7798)
   enzyme: ceramide II desaturase, encoded by CCACVL1_00554
9. a dihydroceramide + ATP => a dihydroceramide 1-phosphate + ADP + H+ (EC 2.7.1.138; RXN-7799)
   enzyme: Ceramide kinase, encoded by CCACVL1_05765
   follows step 3
10. a dihydroceramide + dioxygen + 2 ferrocytochrome b5 + 2 H+ => a (2'R)-2'-hydroxydihydroceramide + 2 ferricytochrome b5 + H2O (EC 1.14.18.7; RXN-7796)
   no enzyme is linked to this step in the database
   follows step 3
11. a 1-phosphatidyl-1D-myo-inositol + a dihydroceramide => an inositol phosphodihydroceramide + a 1,2-diacyl-sn-glycerol (EC 2.7.1; RXN-7795)
   enzyme: inositolphosphorylceramide synthase, encoded by CCACVL1_09815, CCACVL1_21109
   follows step 3
12. sphinganine + ATP => H+ + sphinganine 1-phosphate + ADP (EC 2.7.1.91; SPHINGANINE-KINASE-RXN)
   enzyme: sphinganine kinase, encoded by CCACVL1_17914, CCACVL1_15577
   follows step 2
13. sphinganine + dioxygen + 2 ferrocytochrome b5 + 2 H+ => phytosphingosine + H2O + 2 ferricytochrome b5 (EC 1.14.18.5; RXN3O-1380)
   no enzyme is linked to this step in the database
   follows step 2

Genes (30): CCACVL1_10140, CCACVL1_07119, CCACVL1_15935, CCACVL1_17178, CCACVL1_01574, CCACVL1_23641, CCACVL1_23642, CCACVL1_21662, CCACVL1_02231, CCACVL1_02232, CCACVL1_26332, CCACVL1_11797, CCACVL1_01681, CCACVL1_01621, CCACVL1_27550, CCACVL1_13927, CCACVL1_13928, CCACVL1_13929, CCACVL1_13930, CCACVL1_13931, CCACVL1_13932, CCACVL1_13933, CCACVL1_06621, CCACVL1_06623, CCACVL1_00554, CCACVL1_05765, CCACVL1_09815, CCACVL1_21109, CCACVL1_17914, CCACVL1_15577
